Organism: Palleronia LCG004, genome GCF_032931615.1 (Alphaproteobacteria); 11 of 12 orthologous groups of one pathway present.

- ArgA, N-acetylglutamate synthase (COG1246; EC 2.3.1.1): RVY76_RS14625 (WP_317376990.1, 290 aa)
- ArgJ, Glutamate N-acetyltransferase (ornithine transacetylase) (COG1364; EC 2.3.1.1;EC 2.3.1.35): RVY76_RS13220 (WP_317374595.1, 405 aa)
- ArgB, N-acetylglutamate kinase (COG0548; EC 2.7.2.8): RVY76_RS01710 (WP_317375392.1, 289 aa)
- ArgC, N-acetyl-gamma-glutamylphosphate reductase (COG0002; EC 1.2.1.38): RVY76_RS05150 (WP_317376316.1, 342 aa)
- ArgD, Acetylornithine aminotransferase (COG4992; EC 2.6.1.11;EC 2.6.1.17): RVY76_RS03880 (WP_317375980.1, 390 aa)
- ArgE, Acetylornithine deacetylase (COG0624; EC 3.5.1.16): RVY76_RS07900 (WP_317373338.1, 456 aa), RVY76_RS11055 (WP_317374045.1, 378 aa), RVY76_RS11950 (WP_317374276.1, 419 aa), RVY76_RS12165 (WP_317374329.1, 385 aa), RVY76_RS15455 (WP_317376789.1, 460 aa), RVY76_RS16430 (WP_317377379.1, 374 aa), RVY76_RS16755 (WP_317377491.1, 394 aa)
- CarA, Carbamoylphosphate synthase small subunit (COG0505; EC 6.3.5.5): RVY76_RS06940 (WP_317376653.1, 386 aa)
- CarB, Carbamoylphosphate synthase large subunit (COG0458; EC 6.3.5.5): RVY76_RS06495 (WP_317376571.1, 1108 aa)
- ArgF, Ornithine carbamoyltransferase (COG0078; EC 2.1.3.3): RVY76_RS03885 (WP_317375983.1, 301 aa)
- ArgG, Argininosuccinate synthase (COG0137; EC 6.3.4.5): RVY76_RS13080 (WP_317374557.1, 407 aa)
- ArgH, Argininosuccinate lyase (COG0165; EC 4.3.2.1): RVY76_RS00795 (WP_317375151.1, 469 aa)
Not found in this genome: ArgD (COG0160)

Pathway or system: Arginine biosynthesis.
